A KEGG organism pathway
Organism: Rhodococcoides fascians D188 (Prokaryotes > Bacteria > Actinomycetota > Rhodococcoides)
Derived from the reference map by orthology, which does not show that the pathway is active here.

Reaction sequence 1
1) D-Galactose <=> alpha-D-Galactose (R10619, EC 5.1.3.3). Catalysed by aldose 1-epimerase: galM_1 (A3L23_00418), galM_2 (A3L23_00699).
2) alpha-D-Galactose => alpha-D-Galactose 1-phosphate. ATP + alpha-D-Galactose <=> ADP + alpha-D-Galactose 1-phosphate (R01092, EC 2.7.1.6). Catalysed by galactokinase: galK (A3L23_01924).
3) alpha-D-Galactose 1-phosphate + UDP-glucose <=> UDP-alpha-D-galactose + D-Glucose 1-phosphate. UDP-glucose + alpha-D-Galactose 1-phosphate <=> D-Glucose 1-phosphate + UDP-alpha-D-galactose (R00955, EC 2.7.7.12). Catalysed by UDPglucose--hexose-1-phosphate uridylyltransferase: galT (A3L23_01923).
4) UDP-alpha-D-galactose <=> UDP-glucose. UDP-glucose <=> UDP-alpha-D-galactose (R00291, EC 5.1.3.2). Catalysed by UDP-glucose 4-epimerase: galE_1 (A3L23_02804), galE_2 (A3L23_04492).

Further reactions
* UDP-alpha-D-galactose <=> UDP-alpha-D-galactofuranose (R00505, EC 5.4.99.9). Catalysed by UDP-galactopyranose mutase: glf (A3L23_02020).
* D-Tagatose 6-phosphate <=> D-Tagatose 1,6-bisphosphate. D-Tagatose 6-phosphate + ATP <=> D-Tagatose 1,6-bisphosphate + ADP (R03236, EC 2.7.1.11). Catalysed by ATP-dependent phosphofructokinase / diphosphate-dependent phosphofructokinase: pfkA (A3L23_04741).
* D-Galactose <=> D-Tagatose (R13545, EC 5.3.1.4). Catalysed by L-arabinose isomerase: araA_1 (A3L23_00426).
* alpha-D-Glucose <=> alpha-D-Glucose 6-phosphate. ATP + alpha-D-Glucose <=> ADP + alpha-D-Glucose 6-phosphate (R01786, EC 2.7.1.2). Catalysed by glucokinase: nanK (A3L23_01402), glkA (A3L23_03923).
* Sucrose => D-Glucose + D-Fructose. Sucrose + H2O <=> D-Fructose + D-Glucose (R00801, EC 3.2.1.20). Catalysed by alpha-glucosidase: malL (A3L23_03692).
* D-Glucose 1-phosphate <=> UDP-glucose. UTP + D-Glucose 1-phosphate <=> Diphosphate + UDP-glucose (R00289, EC 2.7.7.9). Catalysed by UTP--glucose-1-phosphate uridylyltransferase: gtaB (A3L23_00567).
* D-Glucose 1-phosphate <=> alpha-D-Glucose 6-phosphate (R00959, EC 5.4.2.2). Catalysed by phosphoglucomutase: pgm (A3L23_04800).

Name of this pathway: Galactose metabolism - Rhodococcoides fascians D188
KEGG pathway rfa00052
Class: Metabolism > Carbohydrate metabolism

Modules complete in this genome
* Galactose degradation, Leloir pathway, galactose => alpha-D-glucose-1P (M00632)
* UDP-Gal biosynthesis, Gal => UDP-Gal (M00554)
* UDP-Galf biosynthesis, UDP-Glc => UDP-Galf (M01004)
